Protein translocation > chloroplast > inner envelope TIC translocation system > AAA-ATPase motor complex > FtsH12-FtsHi subcomplex > component FtsH12
Eucalyptus grandis, MapMan bin assignment (PLAZA 5.0)

Identifier: 23.1.3.4.1.1
Parent bin: Protein translocation > chloroplast > inner envelope TIC translocation system > AAA-ATPase motor complex > FtsH12-FtsHi subcomplex

Genes assigned to this bin (1):
- LOC104451031 (ATP-dependent zinc metalloprotease FTSH 12, chloroplastic)
